L-homocysteine biosynthesis in Rhodococcus pyridinivorans

Class: Amino-acid biosynthesis. Proteins placed by automatic annotation (unreviewed entries).

Sub-pathway: L-homocysteine from S-adenosyl-L-homocysteine
Step 1 of 1: adenosylhomocysteinase (EC 3.13.2.1). Genes: ahcY (INP59_16115, A0A7T7RMG7)
  S-adenosyl-L-homocysteine + H2O = L-homocysteine + adenosine [RHEA:21708]
